CDP-diacylglycerol biosynthesis in Ramlibacter tataouinensis

Class: Phospholipid metabolism. Proteins placed by automatic annotation (unreviewed entries).

Sub-pathway: CDP-diacylglycerol from sn-glycerol 3-phosphate
Step 3 of 3: phosphatidate cytidylyltransferase (EC 2.7.7.41). Genes: UC35_00745 (A0A127JNU1)
  a 1,2-diacyl-sn-glycero-3-phosphate + CTP + H(+) = a CDP-1,2-diacyl-sn-glycerol + diphosphate [RHEA:16229]
